A KEGG organism pathway
Organism: Corynebacterium pseudodiphtheriticum (Prokaryotes > Bacteria > Actinomycetota > Corynebacterium)
Genes are placed on KEGG's reference pathway by orthology. The organism may not use every step.
Only part of this genome's gene assignments is listed here.

Reaction sequence 1:
Step 1: L-Aspartate => 4-Phospho-L-aspartate. ATP + L-Aspartate <=> ADP + 4-Phospho-L-aspartate (R00480, EC 2.7.2.4). Catalysed by aspartate kinase: L9H27_09495.
Step 2: 4-Phospho-L-aspartate => L-Aspartate 4-semialdehyde. L-Aspartate 4-semialdehyde + Orthophosphate + NADP+ <=> 4-Phospho-L-aspartate + NADPH + H+ (R02291, EC 1.2.1.11). Catalysed by aspartate-semialdehyde dehydrogenase: L9H27_09490.
Step 3: L-Aspartate 4-semialdehyde => (2S,4S)-4-Hydroxy-2,3,4,5-tetrahydrodipicolinate. L-Aspartate 4-semialdehyde + Pyruvate <=> (2S,4S)-4-Hydroxy-2,3,4,5-tetrahydrodipicolinate + H2O (R10147, EC 4.3.3.7). Catalysed by 4-hydroxy-tetrahydrodipicolinate synthase: dapA (L9H27_06270), L9H27_06805.
Step 4: (2S,4S)-4-Hydroxy-2,3,4,5-tetrahydrodipicolinate => 2,3,4,5-Tetrahydrodipicolinate. 2,3,4,5-Tetrahydrodipicolinate + NAD+ + H2O <=> (2S,4S)-4-Hydroxy-2,3,4,5-tetrahydrodipicolinate + NADH + H+ (R04198, EC 1.17.1.8). Catalysed by 4-hydroxy-tetrahydrodipicolinate reductase: dapB (L9H27_06280). Alternatively: 2,3,4,5-Tetrahydrodipicolinate + NADP+ + H2O <=> (2S,4S)-4-Hydroxy-2,3,4,5-tetrahydrodipicolinate + NADPH + H+ (R04199, EC 1.17.1.8). Catalysed by 4-hydroxy-tetrahydrodipicolinate reductase: dapB.
Step 5: 2,3,4,5-Tetrahydrodipicolinate => N-Succinyl-2-L-amino-6-oxoheptanedioate. Succinyl-CoA + 2,3,4,5-Tetrahydrodipicolinate + H2O <=> CoA + N-Succinyl-2-L-amino-6-oxoheptanedioate (R04365, EC 2.3.1.117). Catalysed by 2,3,4,5-tetrahydropyridine-2,6-dicarboxylate N-succinyltransferase: dapD (L9H27_04095).
Step 6: N-Succinyl-2-L-amino-6-oxoheptanedioate <=> N-Succinyl-LL-2,6-diaminoheptanedioate. N-Succinyl-LL-2,6-diaminoheptanedioate + 2-Oxoglutarate <=> N-Succinyl-2-L-amino-6-oxoheptanedioate + L-Glutamate (R04475, EC 2.6.1.17). Catalysed by acetylornithine/N-succinyldiaminopimelate aminotransferase: L9H27_04980.
Step 7: N-Succinyl-LL-2,6-diaminoheptanedioate => LL-2,6-Diaminoheptanedioate. N-Succinyl-LL-2,6-diaminoheptanedioate + H2O <=> Succinate + LL-2,6-Diaminoheptanedioate (R02734, EC 3.5.1.18). Catalysed by succinyl-diaminopimelate desuccinylase: dapE (L9H27_04105).
Step 8: LL-2,6-Diaminoheptanedioate <=> meso-2,6-Diaminoheptanedioate (R02735, EC 5.1.1.7). Catalysed by diaminopimelate epimerase: dapF (L9H27_06170).
Step 9: meso-2,6-Diaminoheptanedioate => L-Lysine. meso-2,6-Diaminoheptanedioate <=> L-Lysine + CO2 (R00451, EC 4.1.1.20). Catalysed by diaminopimelate decarboxylase: lysA (L9H27_04255).

Further reactions:
  meso-2,6-Diaminoheptanedioate => UDP-N-acetylmuramoyl-L-alanyl-gamma-D-glutamyl-meso-2,6-diaminopimelate. ATP + UDP-N-acetylmuramoyl-L-alanyl-D-glutamate + meso-2,6-Diaminoheptanedioate <=> ADP + Orthophosphate + UDP-N-acetylmuramoyl-L-alanyl-gamma-D-glutamyl-meso-2,6-diaminopimelate (R02788, EC 6.3.2.13). Catalysed by UDP-N-acetylmuramoyl-L-alanyl-D-glutamate--2,6-diaminopimelate ligase: L9H27_07130.
  UDP-N-acetylmuramoyl-L-alanyl-gamma-D-glutamyl-meso-2,6-diaminopimelate => UDP-N-acetylmuramoyl-L-alanyl-D-glutamyl-6-carboxy-L-lysyl-D-alanyl-D-alanine. ATP + UDP-N-acetylmuramoyl-L-alanyl-gamma-D-glutamyl-meso-2,6-diaminopimelate + D-Alanyl-D-alanine <=> ADP + Orthophosphate + UDP-N-acetylmuramoyl-L-alanyl-D-glutamyl-6-carboxy-L-lysyl-D-alanyl-D-alanine (R04617, EC 6.3.2.10). Catalysed by UDP-N-acetylmuramoyl-tripeptide--D-alanyl-D-alanine ligase: L9H27_07125.
  L-Homoserine <=> L-Aspartate 4-semialdehyde. L-Homoserine + NAD+ <=> L-Aspartate 4-semialdehyde + NADH + H+ (R01773, EC 1.1.1.3). Catalysed by homoserine dehydrogenase: L9H27_04260.
  L-Homoserine <=> L-Aspartate 4-semialdehyde. L-Homoserine + NADP+ <=> L-Aspartate 4-semialdehyde + NADPH + H+ (R01775, EC 1.1.1.3). Catalysed by homoserine dehydrogenase: L9H27_04260.

The pathway described above: Lysine biosynthesis - Corynebacterium pseudodiphtheriticum
KEGG pathway cpsp00300
Class: Metabolism > Amino acid metabolism

Modules complete in this genome:
  Lysine biosynthesis, succinyl-DAP pathway, aspartate => lysine (M00016)
